Organism: Panstrongylus megistus. Proteins placed by automatic annotation (unreviewed entries).

Sub-pathway: pyridoxal 5'-phosphate from pyridoxal
Step 1 of 1: pyridoxal kinase (EC 2.7.1.35). Genes: A0A069DR72
  pyridoxal + ATP = pyridoxal 5'-phosphate + ADP + H(+) [RHEA:10224]
  pyridoxine + ATP = pyridoxine 5'-phosphate + ADP + H(+) [RHEA:25108]
  pyridoxamine + ATP = pyridoxamine 5'-phosphate + ADP + H(+) [RHEA:25104]

Not placed at a step:
Other members. Genes: A0A069DPI6, A0A069DXH1

Pathway: pyridoxal 5'-phosphate salvage (cofactor metabolism) in Panstrongylus megistus.
